L-serine biosynthesis in Azonexus hydrophilus

Class: Amino-acid biosynthesis. Proteins placed by automatic annotation (unreviewed entries).

Sub-pathway: L-serine from 3-phospho-D-glycerate
Step 2 of 3: phosphoserine transaminase (EC 2.6.1.52). Genes: serC (BJN45_04800, A0A1R1I7E7)
  O-phospho-L-serine + 2-oxoglutarate = 3-phosphooxypyruvate + L-glutamate [RHEA:14329]
  4-(phosphooxy)-L-threonine + 2-oxoglutarate = (R)-3-hydroxy-2-oxo-4-phosphooxybutanoate + L-glutamate [RHEA:16573]
Step 3 of 3: phosphoserine phosphatase (EC 3.1.3.3). Genes: BJN45_07620 (A0A1R1I8H5)
  O-phospho-L-serine + H2O = L-serine + phosphate [RHEA:21208]
  O-phospho-D-serine + H2O = D-serine + phosphate [RHEA:24873]
